Path2Models BMID000000141103: Indole alkaloid biosynthesis
Organism: Tribolium castaneum
1 reaction and 2 genes.
The model assigns no subsystems; reactions are grouped by the KEGG pathway of their KEGG reaction, so a group may be only a fragment of its pathway. Arrows are two-way because the pipeline did not curate directions.

1. L-Tryptophan decarboxy-lyase, EC 4.1.1.28
   H(+) + L-tryptophan zwitterion ⇌ CO(2) + tryptaminium  (intracellular)
   Genes: Tdc1 or Ddc
   KEGG R00685